Cyanoamino acid metabolism - Avibacterium paragallinarum
KEGG pathway apag00460
Organism: Avibacterium paragallinarum (Prokaryotes > Bacteria > other Gammaproteobacteria > Avibacterium)
Projected from a reference pathway through KEGG orthologs, so not all of it need apply to this organism.
Class: Metabolism > Metabolism of other amino acids

Reactions
  L-Aspartate => L-Asparagine. ATP + L-Aspartate + Ammonia <=> AMP + Diphosphate + L-Asparagine (R00483, EC 6.3.1.1). Catalysed by aspartate--ammonia ligase: EIA51_10995.
  L-Asparagine => L-Aspartate. L-Asparagine + H2O <=> L-Aspartate + Ammonia (R00485, EC 3.5.1.1). Catalysed by L-asparaginase: EIA51_01710.
  Glycine <=> L-Serine. 5,10-Methylenetetrahydrofolate + Glycine + H2O <=> Tetrahydrofolate + L-Serine (R00945, EC 2.1.2.1). Catalysed by glycine hydroxymethyltransferase: EIA51_08335.
